Vancomycin resistance - Desulfobacula toluolica
KEGG pathway dto01502
Organism: Desulfobacula toluolica (Prokaryotes > Bacteria > Thermodesulfobacteriota > Desulfobacula)
Derived from the reference map by orthology, which does not show that the pathway is active here.
Class: Human Diseases > Drug resistance: antimicrobial

[Genes]
  mraY (TOL2_C12130): MraY: phospho-N-acetylmuramoyl-pentapeptide-transferase [K01000; EC 2.7.8.13]
  alr (TOL2_C43780): Alr: alanine racemase [K01775; EC 5.1.1.1]
  ddl (TOL2_C09910): Ddl: D-alanine--D-alanine ligase [K01921; EC 6.3.2.4]
  ddl2 (TOL2_C28140): Ddl2: predicted D-alanine--D-alanine ligase [K01921; EC 6.3.2.4]
  murG (TOL2_C12100): MurG: undecaprenyldiphospho-muramoylpentapeptide beta-N-acetylglucosaminyltransferase [K02563; EC 2.4.1.227]
